# Pseudosulfitobacter pseudonitzschiae H46

Carbohydrate-active enzymes of this genome, by CAZy family (locus or protein name [GenBank protein]).
Taxonomy ID: 1402135
Lineage: cellular organisms; Bacteria; Pseudomonadati; Pseudomonadota; Alphaproteobacteria; Rhodobacterales; Roseobacteraceae; Pseudosulfitobacter
Glycoside Hydrolases (GH) in 32 proteins; GlycosylTransferases (GT) in 49 proteins; Carbohydrate Esterases (CE) in 2 proteins; Carbohydrate-Binding Modules (CBM) in 2 proteins

GH3 (1): HT745_11270 (NagZ) [QKS09012.1]
GH8 (2): HT745_08795 [QKS08564.1]; HT745_16780 [QKS10027.1]
GH13 (1): HT745_16470 [QKS09968.1]
GH23 (15): HT745_07065 [QKS08263.1]; HT745_08920 [QKS08586.1]; HT745_02445 [QKS07417.1]; HT745_14065 [QKS09514.1]; HT745_19790 [QKS10847.1]; HT745_21950 [QKS11243.1]; HT745_14360 [QKS09571.1]; HT745_20480 [QKS10975.1]; HT745_20455 [QKS10972.1]; HT745_14045 [QKS10681.1]; HT745_23720 [QKS11610.1]; HT745_21925 [QKS11240.1]; HT745_19770 [QKS10843.1]; HT745_23700 [QKS11606.1]; HT745_08275 [QKS10591.1]
GH24 (1): HT745_09695 [QKS08731.1]
GH25 (1): HT745_16000 [QKS09882.1]
GH39 (1): HT745_17450 [QKS10152.1]
GH102 (1): HT745_00190 [QKS07014.1]
GH103 (4): HT745_03490 [QKS07608.1]; HT745_08125 [QKS08447.1]; HT745_19000 [QKS10435.1]; HT745_17235 [QKS10112.1]
GH105 (1): HT745_20790 [QKS11027.1]
GH108 (1): HT745_12165 [QKS09169.1]
GH186 (1): HT745_15135 [QKS10690.1]
GHnc (2): HT745_08435 [QKS08502.1]; HT745_18225 [QKS10290.1]
GT1 (2): HT745_16305 [QKS10699.1]; HT745_16325 [QKS09941.1]
GT2 (10): HT745_07225 [QKS08292.1]; HT745_00825 [QKS07129.1]; HT745_06045 [QKS08082.1]; HT745_08805 [QKS08566.1]; HT745_16790 [QKS10028.1]; HT745_15140 (MdoH) [QKS09717.1]; HT745_15715 [QKS09829.1]; HT745_13945 [QKS09492.1]; HT745_20610 [QKS10999.1]; HT745_15710 [QKS09828.1]
GT2+GTnc (1): HT745_20660 [QKS11005.1]
GT4 (10): HT745_12700 [QKS09268.1]; HT745_01050 [QKS07169.1]; HT745_17475 (fragment) [QKS10157.1]; HT745_20580 [QKS10993.1]; HT745_16310 [QKS09939.1]; HT745_17510 [QKS10164.1]; HT745_15705 [QKS09827.1]; HT745_00840 [QKS10481.1]; HT745_16315 (fragment) [QKS10700.1]; HT745_07330 [QKS10571.1]
GT11 (1): HT745_18150 [QKS10277.1]
GT14 (2): HT745_02215 [QKS07376.1]; HT745_00850 [QKS07133.1]
GT19 (1): HT745_09010 (LpxB) [QKS08604.1]
GT25 (1): HT745_18130 [QKS10273.1]
GT26 (1): HT745_15745 [QKS09834.1]
GT28 (1): HT745_12945 [QKS09312.1]
GT30 (2): HT745_12695 [QKS09267.1]; HT745_18370 [QKS10319.1]
GT32 (1): HT745_01575 [QKS07262.1]
GT51 (5): HT745_11480 [QKS09049.1]; HT745_00975 (MtgA) [QKS07155.1]; HT745_02255 [QKS07382.1]; HT745_18795 (PbpC) [QKS10401.1]; HT745_19655 (MtgA) [QKS10820.1]
GT81 (1): HT745_17285 [QKS10122.1]
GT107+GT107 (1): HT745_04435 [QKS07787.1]
GT119 (2): HT745_17060 (RodA) [QKS10079.1]; HT745_12950 (FtsW) [QKS09313.1]
GTnc (6): HT745_05855 [QKS08047.1]; HT745_00845 [QKS07132.1]; HT745_12245 [QKS09184.1]; HT745_05145 [QKS07921.1]; HT745_12235 [QKS10654.1]; HT745_17505 [QKS10163.1]
CE4 (1): HT745_19530 (PuuE) [QKS10790.1]
CE11 (1): HT745_12895 [QKS09303.1]
CBM50 (1): HT745_07955 [QKS08415.1]
CBM50+CBM50 (1): HT745_12345 [QKS09202.1]